Pathway: Base excision repair - Aquabacterium olei
KEGG pathway aon03410
Organism: Aquabacterium olei (Prokaryotes > Bacteria > Betaproteobacteria > Aquabacterium)
Derived from the reference map by orthology, which does not show that the pathway is active here.
Class: Genetic Information Processing > Replication and repair

Base excision repair (BER) is the predominant DNA damage repair pathway for the processing of small base lesions, derived from oxidation and alkylation damages. BER is normally defined as DNA repair initiated by lesion-specific DNA glycosylases and completed by either of the two sub-pathways: short-patch BER where only one nucleotide is replaced and long-patch BER where 2-13 nucleotides are replaced. Each sub-pathway of BER relies on the formation of protein complexes that assemble at the site of the DNA lesion and facilitate repair in a coordinated fashion. This process of complex formation appears to provide an increase in specificity and efficiency to the BER pathway, thereby facilitating the maintenance of genome integrity by preventing the accumulation of highly toxic repair intermediates.

## Genes
* nth (DEH84_04335): endonuclease III [K10773; EC 3.2.2.-, 4.2.99.18]
* DEH84_00740: uracil-DNA glycosylase [K03648; EC 3.2.2.27]
* mutY (DEH84_10790): A/G-specific adenine glycosylase [K03575; EC 3.2.2.31]
* DEH84_12630: DNA-3-methyladenine glycosylase [K03652; EC 3.2.2.21]
* DEH84_10800: formamidopyrimidine-DNA glycosylase [K10563; EC 3.2.2.23, 4.2.99.18]
* DEH84_06605: DNA-3-methyladenine glycosylase [K01247; EC 3.2.2.21]
* DEH84_17800: DNA-3-methyladenine glycosylase I [K01246; EC 3.2.2.20]
* DEH84_01530: uracil-DNA glycosylase [K21929; EC 3.2.2.27]
* xth (DEH84_16090): exodeoxyribonuclease III [K01142; EC 3.1.11.2]
* xth (DEH84_10785): exodeoxyribonuclease III [K01142; EC 3.1.11.2]
* DEH84_04795: DNA polymerase I [K02335; EC 2.7.7.7]
* recJ (DEH84_05745): single-stranded-DNA-specific exonuclease RecJ [K07462; EC 3.1.-.-]
* ligA (DEH84_09590): DNA ligase [K01972; EC 6.5.1.2]
